722731.3 (emmamglass/ProbioticsAndWomensHealth): Peptidoglycan biosynthesis
Organism: Mycobacterium shigaense
8 reactions and 10 genes.
The model file names no subsystems; reactions are grouped by the subsystem or pathway that their identifiers have in BiGG, VMH, KEGG or MetaCyc, so a group may be only a fragment of its pathway.
The model names genes by KEGG entries, such as mshg:MSG_03048. These are probably homologs, not this organism's own genes.

1. Udp-N-Acetylmuramoyl-L-Alanyl-D-Glutamyl-L-Lysine:Alanyl-D-Alanine Ligase (Adp-Forming), EC 6.3.2.10
   UDP-N-acetylmuramoyl-L-alanyl-D-glutamyl-L-lysine + ATP + Ala-Ala ⇌ UDP-N-acetylmuramoyl-L-alanyl-D-glutamyl-L-lysyl-D-alanyl-D-alanine + ADP + Phosphate + H+  (cytosol)
   Genes: mshg:MSG_03048 or halk:CUU95_12670 or hmo:HM1_1592 or net:Neut_0908

2. Undecaprenyl-diphosphate phosphohydrolase, EC 3.6.1.27
   Bactoprenyl diphosphate + H2O → Phosphate + 2 H+ + Undecaprenylphosphate  (cytosol)
   Genes: lca:LSEI_0882 or mshg:MSG_02638 or thes:FHQ07_03435

3. Udpmurac(Oyl-L-Ala-D-Gamma-Glu-L-Lys-D-Ala-D-Ala):Undecaprenyl-Phosphate Phospho-N-Acetylmuramoyl-Pentapeptide-Transferase, EC 2.7.8.13
   UDPMurAc(oyl-L-Ala-D-gamma-Glu-L-Lys-D-Ala-D-Ala) + Undecaprenylphosphate ⇌ MurAc(oyl-L-Ala-D-gamma-Glu-L-Lys-D-Ala-D-Ala)-diphospho- undecaprenol + UMP  (cytosol)
   Genes: mshg:MSG_03047

4. Udp-N-Acetylmuramoyl-L-Alanyl-Gamma-D-Glutamyl-Meso-2,6-Diaminopimeloyl-D-Alanyl-D-Alanine:Undecaprenyl-Phosphate Phospho-N-Acetylmuramoyl-Pentapeptide-Transferase, EC 2.7.8.13
   Undecaprenylphosphate + UDP-N-acetylmuramoyl-L-alanyl-D-glutamyl-6-carboxy-L-lysyl-D-alanyl- D-alanine ⇌ UMP + Undecaprenyl-diphospho-N-acetylmuramoyl-L-alanyl-D-glutamyl-meso-2-6-diaminopimeloyl-D-alanyl-D-alanine  (cytosol)
   Genes: mshg:MSG_03047

5. Udp-N-Acetyl-D-Glucosamine:Undecaprenyl-Diphospho-N-Acetylmuramoyl-L-Alanyl-Gamma-D-Glutamyl-Meso-2,6-Diaminopimeloyl-D-Alanyl-D-Alanine 4-Beta-N-Acetylglucosaminlytransferase, EC 2.4.1.227
   Undecaprenyl-diphospho-N-acetylmuramoyl-L-alanyl-D-glutamyl-meso-2-6-diaminopimeloyl-D-alanyl-D-alanine + UDP-N-acetylglucosamine ⇌ Undecaprenyl-diphospho-N-acetylmuramoyl--N-acetylglucosamine-L-ala-D-glu-meso-2-6-diaminopimeloyl-D-ala-D-ala + UDP  (cytosol)
   Genes: mshg:MSG_03044 or lxy:O159_16300

6. Udp-N-Acetyl-D-Glucosamine:N-Acetyl-Alpha-D-Muramyl(Oyl-L-Ala-Gamma-D-Glu-L-Lys-D-Ala-D-Ala)-Diphosphoundecaprenol 4-Beta-N-Acetylglucosaminlytransferase, EC 2.4.1.227
   MurAc(oyl-L-Ala-D-gamma-Glu-L-Lys-D-Ala-D-Ala)-diphospho- undecaprenol + UDP-N-acetylglucosamine ⇌ Undecaprenyl-diphospho-N-acetylmuramoyl-(N-acetylglucosamine)-L-alanyl-gamma-D-glutamyl-L-lysyl-D-alanyl-D-alanine + UDP  (cytosol)
   Genes: mshg:MSG_03044 or lxy:O159_16300

7. UDP-N-acetylmuramoyl-L-alanyl-D-glutamate:L-lysine ligase, EC 6.3.2.7
   ATP + L-Lysine + UDP-N-acetylmuramoyl-L-alanyl-D-glutamate → UDP-N-acetylmuramoyl-L-alanyl-gamma-D-glutamyl-L-lysine + ADP + Phosphate + H+  (cytosol)

8. UDP-N-acetylmuramoyl-L-alanyl-D-glutamyl-L-lysine:alanyl-D-alanine, EC 6.3.2.10
   ATP + Ala-Ala + UDP-N-acetylmuramoyl-L-alanyl-gamma-D-glutamyl-L-lysine → UDPMurAc(oyl-L-Ala-D-gamma-Glu-L-Lys-D-Ala-D-Ala) + ADP + Phosphate + H+  (cytosol)